Pathway: Peptidoglycan biosynthesis - Rickettsia tillamookensis
KEGG pathway rtl00550
Organism: Rickettsia tillamookensis (Prokaryotes > Bacteria > Alphaproteobacteria > Rickettsia)
Projected from a reference pathway through KEGG orthologs, so not all of it need apply to this organism.
Class: Metabolism > Glycan biosynthesis and metabolism

Reactions
  UDP-N-acetyl-alpha-D-glucosamine => UDP-N-acetyl-3-(1-carboxyvinyl)-D-glucosamine. Phosphoenolpyruvate + UDP-N-acetyl-alpha-D-glucosamine <=> UDP-N-acetyl-3-(1-carboxyvinyl)-D-glucosamine + Orthophosphate (R00660, EC 2.5.1.7). Catalysed by UDP-N-acetylglucosamine 1-carboxyvinyltransferase: murA (H6P87_00910).
  UDP-N-acetyl-3-(1-carboxyvinyl)-D-glucosamine => UDP-N-acetylmuramate. UDP-N-acetylmuramate + NAD+ <=> UDP-N-acetyl-3-(1-carboxyvinyl)-D-glucosamine + NADH + H+ (R03191, EC 1.3.1.98). Catalysed by UDP-N-acetylmuramate dehydrogenase: murB (H6P87_00336).
  UDP-N-acetylmuramate => UDP-N-acetylmuramoyl-L-alanine. ATP + UDP-N-acetylmuramate + L-Alanine <=> ADP + Orthophosphate + UDP-N-acetylmuramoyl-L-alanine (R03193, EC 6.3.2.8). Catalysed by UDP-N-acetylmuramate--alanine ligase: murC (H6P87_00335).
  UDP-N-acetylmuramoyl-L-alanine => UDP-N-acetylmuramoyl-L-alanyl-D-glutamate. ATP + UDP-N-acetylmuramoyl-L-alanine + D-Glutamate <=> ADP + Orthophosphate + UDP-N-acetylmuramoyl-L-alanyl-D-glutamate (R02783, EC 6.3.2.9). Catalysed by UDP-N-acetylmuramoylalanine--D-glutamate ligase: murD (H6P87_00579).
  UDP-N-acetylmuramoyl-L-alanyl-gamma-D-glutamyl-L-lysine + D-Alanyl-D-alanine => UDPMurNAc(oyl-L-Ala-D-gamma-Glu-L-Lys-D-Ala-D-Ala). ATP + UDP-N-acetylmuramoyl-L-alanyl-gamma-D-glutamyl-L-lysine + D-Alanyl-D-alanine <=> ADP + Orthophosphate + UDPMurNAc(oyl-L-Ala-D-gamma-Glu-L-Lys-D-Ala-D-Ala) (R04573, EC 6.3.2.10). Catalysed by UDP-N-acetylmuramoyl-tripeptide--D-alanyl-D-alanine ligase: murF (H6P87_00943).
  UDPMurNAc(oyl-L-Ala-D-gamma-Glu-L-Lys-D-Ala-D-Ala) + di-trans,poly-cis-Undecaprenyl phosphate => MurAc(oyl-L-Ala-D-gamma-Glu-L-Lys-D-Ala-D-Ala)-diphospho-undecaprenol. UDPMurNAc(oyl-L-Ala-D-gamma-Glu-L-Lys-D-Ala-D-Ala) + di-trans,poly-cis-Undecaprenyl phosphate <=> UMP + MurAc(oyl-L-Ala-D-gamma-Glu-L-Lys-D-Ala-D-Ala)-diphospho-undecaprenol (R05629, EC 2.7.8.13). Catalysed by phospho-N-acetylmuramoyl-pentapeptide-transferase: mraY (H6P87_00942).
  MurAc(oyl-L-Ala-D-gamma-Glu-L-Lys-D-Ala-D-Ala)-diphospho-undecaprenol => Undecaprenyl-diphospho-N-acetylmuramoyl-(N-acetylglucosamine)-L-alanyl-gamma-D-glutamyl-L-lysyl-D-alanyl-D-alanine. MurAc(oyl-L-Ala-D-gamma-Glu-L-Lys-D-Ala-D-Ala)-diphospho-undecaprenol + UDP-N-acetyl-alpha-D-glucosamine <=> Undecaprenyl-diphospho-N-acetylmuramoyl-(N-acetylglucosamine)-L-alanyl-gamma-D-glutamyl-L-lysyl-D-alanyl-D-alanine + UDP (R05662, EC 2.4.1.227). Catalysed by UDP-N-acetylglucosamine--N-acetylmuramyl-(pentapeptide) pyrophosphoryl-undecaprenol N-acetylglucosamine transferase: murG (H6P87_00583).
  UDP-N-acetylmuramoyl-L-alanyl-D-glutamate => UDP-N-acetylmuramoyl-L-alanyl-gamma-D-glutamyl-meso-2,6-diaminopimelate. ATP + UDP-N-acetylmuramoyl-L-alanyl-D-glutamate + meso-2,6-Diaminoheptanedioate <=> ADP + Orthophosphate + UDP-N-acetylmuramoyl-L-alanyl-gamma-D-glutamyl-meso-2,6-diaminopimelate (R02788, EC 6.3.2.13). Catalysed by UDP-N-acetylmuramoyl-L-alanyl-D-glutamate--2,6-diaminopimelate ligase: murE (H6P87_00944).
  UDP-N-acetylmuramoyl-L-alanyl-gamma-D-glutamyl-meso-2,6-diaminopimelate + D-Alanyl-D-alanine => UDP-N-acetylmuramoyl-L-alanyl-D-glutamyl-6-carboxy-L-lysyl-D-alanyl-D-alanine. ATP + UDP-N-acetylmuramoyl-L-alanyl-gamma-D-glutamyl-meso-2,6-diaminopimelate + D-Alanyl-D-alanine <=> ADP + Orthophosphate + UDP-N-acetylmuramoyl-L-alanyl-D-glutamyl-6-carboxy-L-lysyl-D-alanyl-D-alanine (R04617, EC 6.3.2.10). Catalysed by UDP-N-acetylmuramoyl-tripeptide--D-alanyl-D-alanine ligase: murF.
  UDP-N-acetylmuramoyl-L-alanyl-D-glutamyl-6-carboxy-L-lysyl-D-alanyl-D-alanine + di-trans,poly-cis-Undecaprenyl phosphate => Undecaprenyl-diphospho-N-acetylmuramoyl-L-alanyl-D-glutamyl-meso-2,6-diaminopimeloyl-D-alanyl-D-alanine. UDP-N-acetylmuramoyl-L-alanyl-D-glutamyl-6-carboxy-L-lysyl-D-alanyl-D-alanine + di-trans,poly-cis-Undecaprenyl phosphate <=> UMP + Undecaprenyl-diphospho-N-acetylmuramoyl-L-alanyl-D-glutamyl-meso-2,6-diaminopimeloyl-D-alanyl-D-alanine (R05630, EC 2.7.8.13). Catalysed by phospho-N-acetylmuramoyl-pentapeptide-transferase: mraY.
  Undecaprenyl-diphospho-N-acetylmuramoyl-L-alanyl-D-glutamyl-meso-2,6-diaminopimeloyl-D-alanyl-D-alanine => Undecaprenyl-diphospho-N-acetylmuramoyl-(N-acetylglucosamine)-L-alanyl-D-glutamyl-meso-2,6-diaminopimeloyl-D-alanyl-D-alanine. Undecaprenyl-diphospho-N-acetylmuramoyl-L-alanyl-D-glutamyl-meso-2,6-diaminopimeloyl-D-alanyl-D-alanine + UDP-N-acetyl-alpha-D-glucosamine <=> Undecaprenyl-diphospho-N-acetylmuramoyl-(N-acetylglucosamine)-L-alanyl-D-glutamyl-meso-2,6-diaminopimeloyl-D-alanyl-D-alanine + UDP (R05032, EC 2.4.1.227). Catalysed by UDP-N-acetylglucosamine--N-acetylmuramyl-(pentapeptide) pyrophosphoryl-undecaprenol N-acetylglucosamine transferase: murG.
  UDP-N-acetyl-3-(1-carboxyvinyl)-D-glucosamine => UDP-N-acetylmuramate. UDP-N-acetylmuramate + NADP+ <=> UDP-N-acetyl-3-(1-carboxyvinyl)-D-glucosamine + NADPH + H+ (R03192, EC 1.3.1.98). Catalysed by UDP-N-acetylmuramate dehydrogenase: murB.
  D-Alanine <=> D-Alanyl-D-alanine. ATP + 2 D-Alanine <=> ADP + Orthophosphate + D-Alanyl-D-alanine (R01150, EC 6.3.2.4). Catalysed by D-alanine-D-alanine ligase: ddl (H6P87_00338).
  trans,trans-Farnesyl diphosphate => di-trans,poly-cis-Undecaprenyl diphosphate. trans,trans-Farnesyl diphosphate + 8 Isopentenyl diphosphate <=> di-trans,poly-cis-Undecaprenyl diphosphate + 8 Diphosphate (R06447, EC 2.5.1.31). Catalysed by undecaprenyl diphosphate synthase: uppS_1 (H6P87_00604), uppS_2 (H6P87_00610).

Other genes on the map
  mrcA (H6P87_01264): Penicillin-binding protein 1A [K05366; EC 2.4.99.28, 3.4.16.4]
  pbpC (H6P87_00261): Penicillin-binding protein 1C [K05367; EC 2.4.99.28]
  mrdA (H6P87_00878): Peptidoglycan D,D-transpeptidase MrdA [K05515; EC 3.4.16.4]
  ftsI (H6P87_00881): putative peptidoglycan D,D-transpeptidase FtsI [K03587; EC 3.4.16.4]
  dacF (H6P87_00549): D-alanyl-D-alanine carboxypeptidase DacF [K07258; EC 3.4.16.4]
  H6P87_00355: hypothetical protein [K07259; EC 3.4.16.4, 3.4.21.-]
